L-alanine degradation via transaminase pathway in Volvox carteri f. nagariensis

Class: Amino-acid degradation. Proteins placed by automatic annotation (unreviewed entries).

Sub-pathway: pyruvate from L-alanine
Step 1 of 1: alanine--glyoxylate transaminase (EC 2.6.1.44); glycine transaminase (EC 2.6.1.4). Genes: VOLCADRAFT_73258 (D8TM27)
  glyoxylate + L-alanine = glycine + pyruvate [RHEA:24248]
  glycine + 2-oxoglutarate = glyoxylate + L-glutamate [RHEA:14089]

Not placed at a step:
Other members. Genes: VOLCADRAFT_120326 (D8TJR2)
